Organism: Rohdeia mirabilis. Proteins placed by automatic annotation (unreviewed entries).

Sub-pathway: (S)-dihydroorotate from bicarbonate
Step 1 of 3: carbamoyl-phosphate synthase (glutamine-hydrolyzing) (EC 6.3.5.5); glutaminase (EC 3.5.1.2). Genes: carA (Pla163_33920, A0A518D432)
  hydrogencarbonate + L-glutamine + 2 ATP + H2O = carbamoyl phosphate + L-glutamate + 2 ADP + phosphate + 2 H(+) [RHEA:18633]
  L-glutamine + H2O = L-glutamate + NH4(+) [RHEA:15889]
Step 1 of 3: carbamoyl-phosphate synthase (glutamine-hydrolyzing) (EC 6.3.5.5); carbamoyl-phosphate synthase (ammonia) (EC 6.3.4.16). Genes: carB (Pla163_35710, A0A518D4M8)
  hydrogencarbonate + L-glutamine + 2 ATP + H2O = carbamoyl phosphate + L-glutamate + 2 ADP + phosphate + 2 H(+) [RHEA:18633]
  hydrogencarbonate + NH4(+) + 2 ATP = carbamoyl phosphate + 2 ADP + phosphate + 2 H(+) [RHEA:18029]
Step 3 of 3: dihydroorotase (EC 3.5.2.3). Genes: pyrC (Pla163_02090, A0A518CV59)
  (S)-dihydroorotate + H2O = N-carbamoyl-L-aspartate + H(+) [RHEA:24296]

Sub-pathway: UMP from orotate
Step 1 of 2: orotate phosphoribosyltransferase (EC 2.4.2.10). Genes: pyrE (Pla163_34090, A0A518D453)
  orotidine 5'-phosphate + diphosphate = orotate + 5-phospho-alpha-D-ribose 1-diphosphate [RHEA:10380]
Step 2 of 2: orotidine-5'-phosphate decarboxylase (EC 4.1.1.23). Genes: pyrF (Pla163_37800, A0A518D590)
  orotidine 5'-phosphate + H(+) = UMP + CO2 [RHEA:11596]

Not placed at a step:
Member. Genes: pyrD (Pla163_22830, A0A518D116)
  (S)-dihydroorotate + A = orotate + AH2 [RHEA:18073]
Other members. Genes: pyrB (Pla163_28650, A0A518D2M5)

Pathway: UMP biosynthesis via de novo pathway (pyrimidine metabolism) in Rohdeia mirabilis.
